L-threonine biosynthesis in Gracilibacillus thailandensis

Class: Amino-acid biosynthesis. Proteins placed by automatic annotation (unreviewed entries).

Sub-pathway: L-threonine from L-aspartate
Step 1 of 5: aspartate kinase (EC 2.7.2.4). Genes: dapG (GH885_03510, A0A6N7QW92), GH885_15870 (A0A6N7R3K9)
  L-aspartate + ATP = 4-phospho-L-aspartate + ADP [RHEA:23776]
Step 2 of 5: aspartate-semialdehyde dehydrogenase (EC 1.2.1.11). Genes: asd (GH885_03515, A0A6N7QTM5)
  L-aspartate 4-semialdehyde + phosphate + NADP(+) = 4-phospho-L-aspartate + NADPH + H(+) [RHEA:24284]
Step 3 of 5: homoserine dehydrogenase (EC 1.1.1.3). Genes: GH885_18370 (A0A6N7R501), GH885_20485 (A0A6N7R684)
  L-homoserine + NADP(+) = L-aspartate 4-semialdehyde + NADPH + H(+) [RHEA:15761]
Step 4 of 5: homoserine kinase (EC 2.7.1.39). Genes: thrB (GH885_20475, A0A6N7R691)
  L-homoserine + ATP = O-phospho-L-homoserine + ADP + H(+) [RHEA:13985]
Step 5 of 5: threonine synthase (EC 4.2.3.1). Genes: GH885_20480 (A0A6N7R625)
  O-phospho-L-homoserine + H2O = L-threonine + phosphate [RHEA:10840]
